L-lysine biosynthesis via DAP pathway in Tannerella sp. oral taxon BU063 isolate Cell 6/7/9

Class: Amino-acid biosynthesis. Proteins placed by automatic annotation (unreviewed entries).

Sub-pathway: (S)-tetrahydrodipicolinate from L-aspartate
Step 1 of 4: aspartate kinase (EC 2.7.2.4). Genes: T231_11150 (W2CP10)
  L-aspartate + ATP = 4-phospho-L-aspartate + ADP [RHEA:23776]
Step 1 of 4: aspartate kinase (EC 2.7.2.4); homoserine dehydrogenase (EC 1.1.1.3). Genes: T231_12995 (W2CN24)
  L-aspartate + ATP = 4-phospho-L-aspartate + ADP [RHEA:23776]
  L-homoserine + NADP(+) = L-aspartate 4-semialdehyde + NADPH + H(+) [RHEA:15761]
  L-homoserine + NAD(+) = L-aspartate 4-semialdehyde + NADH + H(+) [RHEA:15757]
Step 2 of 4: aspartate-semialdehyde dehydrogenase (EC 1.2.1.11). Genes: asd (T231_10800, W2CPJ4)
  L-aspartate 4-semialdehyde + phosphate + NADP(+) = 4-phospho-L-aspartate + NADPH + H(+) [RHEA:24284]
Step 3 of 4: 4-hydroxy-tetrahydrodipicolinate synthase (EC 4.3.3.7). Genes: dapA (T231_12900, W2CMR2)
  L-aspartate 4-semialdehyde + pyruvate = (2S,4S)-4-hydroxy-2,3,4,5-tetrahydrodipicolinate + H2O + H(+) [RHEA:34171]
Step 4 of 4: 4-hydroxy-tetrahydrodipicolinate reductase (EC 1.17.1.8). Genes: dapB (T231_10430, W2CPY7)
  (S)-2,3,4,5-tetrahydrodipicolinate + NAD(+) + H2O = (2S,4S)-4-hydroxy-2,3,4,5-tetrahydrodipicolinate + NADH + H(+) [RHEA:35323]
  (S)-2,3,4,5-tetrahydrodipicolinate + NADP(+) + H2O = (2S,4S)-4-hydroxy-2,3,4,5-tetrahydrodipicolinate + NADPH + H(+) [RHEA:35331]

Sub-pathway: DL-2,6-diaminopimelate from (S)-tetrahydrodipicolinate
Step 1 of 1: diaminopimelate dehydrogenase (EC 1.4.1.16). Genes: T231_16815 (W2CM43)
  meso-2,6-diaminopimelate + NADP(+) + H2O = (S)-2-amino-6-oxoheptanedioate + NH4(+) + NADPH + H(+) [RHEA:13561]
